Carbohydrate metabolism > starch metabolism > degradation > phosphorylation > phosphoglucan, water dikinase (PWD)
Spirodela polyrhiza, MapMan bin assignment (MapMan store resource 545)

Identifier: 3.2.3.1.2
Parent bin: Carbohydrate metabolism > starch metabolism > degradation > phosphorylation

Genes assigned to this bin (1):
- spipo13g0032000
